MapMan bin: Protein modification > methylation
Species: Helianthus annuus
Database: MapMan bin assignment (PLAZA 5.0)
Identifier: 18.10
Parent bin: Protein modification
Child terms with annotated genes: Protein modification > methylation > glutamate O-carboxy-methyltransferase (1); Protein modification > methylation > type-I arginine N-methyltransferase (PRMT10) (2); Protein modification > methylation > type-II arginine N-methyltransferase (PRMT7) (1); Protein modification > methylation > protein-S-isoprenylcysteine O-carboxy-methyltransferase (3)

Protein modification > methylation > glutamate O-carboxy-methyltransferase (1):
HanXRQChr07g0194631

Protein modification > methylation > type-I arginine N-methyltransferase (PRMT10) (2):
- HanXRQChr10g0316771
- HanXRQChr12g0356471

Protein modification > methylation > type-II arginine N-methyltransferase (PRMT7) (1):
- HanXRQChr17g0549661

Protein modification > methylation > protein-S-isoprenylcysteine O-carboxy-methyltransferase (3):
- HanXRQChr01g0011051
- HanXRQChr08g0237151
- HanXRQChr17g0556721
